Organism: Sphingobacterium siyangense. Proteins placed by automatic annotation (unreviewed entries).

Member: galactokinase (EC 2.7.1.6). Genes: galK (BCY89_11160, A0A420FML6)
  alpha-D-galactose + ATP = alpha-D-galactose 1-phosphate + ADP + H(+) [RHEA:13553]
Member: UDP-glucose--hexose-1-phosphate uridylyltransferase (EC 2.7.7.12). Genes: BCY89_11165 (A0A420FN35)
  alpha-D-galactose 1-phosphate + UDP-alpha-D-glucose = alpha-D-glucose 1-phosphate + UDP-alpha-D-galactose [RHEA:13989]
Member: UDP-glucose 4-epimerase (EC 5.1.3.2). Genes: BCY89_21225 (A0A420G704)
  UDP-alpha-D-glucose = UDP-alpha-D-galactose [RHEA:22168]

Pathway: galactose metabolism (carbohydrate metabolism) in Sphingobacterium siyangense.
